Organism: Denitrobacterium detoxificans. Proteins placed by automatic annotation (unreviewed entries).

Sub-pathway: AMP from IMP
Step 1 of 2: adenylosuccinate synthase (EC 6.3.4.4). Genes: purA (SAMN02910314_01531, A0A172RWI0)
  IMP + L-aspartate + GTP = N(6)-(1,2-dicarboxyethyl)-AMP + GDP + phosphate + 2 H(+) [RHEA:15753]
Step 2 of 2: adenylosuccinate lyase (EC 4.3.2.2). Genes: SAMN02910314_00288 (A0A172RW07)
  (2S)-2-[5-amino-1-(5-phospho-beta-D-ribosyl)imidazole-4-carboxamido]succinate = 5-amino-1-(5-phospho-beta-D-ribosyl)imidazole-4-carboxamide + fumarate [RHEA:23920]
  N(6)-(1,2-dicarboxyethyl)-AMP = fumarate + AMP [RHEA:16853]

Pathway: AMP biosynthesis via de novo pathway (purine metabolism) in Denitrobacterium detoxificans.
